# RNA processing > RNA homeostasis > Exosome complex > EXO9 core complex > component RRP42

Organism: Physcomitrium patens
Source: MapMan bin assignment (MapMan store resource 542)

Genes assigned to this bin (1):
- pp3c22_2380v3.1

Identifier: 16.4.2.1.3
Parent bin: RNA processing > RNA homeostasis > Exosome complex > EXO9 core complex
